Cornified envelope formation - Tachysurus vachellii
KEGG pathway tvc04382
Organism: Tachysurus vachellii (Eukaryotes > Animals > Fishes > Siluriformes)
The steps and any description are KEGG's general ones. This genome's genes are matched to them by orthology.
Class: Organismal Systems > Development and regeneration

Interactions and regulation (reference wiring, genes placed by orthology)
  Key: -> activation, -| inhibition, => induced expression, =| repressed expression, --- binding, -+- dissociation, ..> indirect effect, -/- lost interaction, ... state change.
  Ultra-long-chain omega-hydroxy fatty acid --- the complex of krt8 group (krt8, si:dkey-222f2.1, 132844131 [KRT2], 132844146 [KRT2], 132862561 [KRT2]) + dsg2.1/dsg2l/132848951 [DSG2]

Genes
  sptlc2a (132852956): serine palmitoyltransferase 2 [K00654; EC 2.3.1.50]
  sptlc1 (132863364): serine palmitoyltransferase 1 isoform X1 [K00654; EC 2.3.1.50]
  ugcg (132863136): ceramide glucosyltransferase [K00720; EC 2.4.1.80]
  gba1 (132845960): lysosomal acid glucosylceramidase isoform X1 [K01201; EC 3.2.1.45]
  furina (132855509): furin (paired basic amino acid cleaving enzyme) a [K01349; EC 3.4.21.75]
  furinb (132856546): furin (paired basic amino acid cleaving enzyme) b isoform X1 [K01349; EC 3.4.21.75]
  capn1b (132838528): calpain-1 catalytic subunit b [K01367; EC 3.4.22.52]
  132845464: calpain-2 catalytic subunit-like [K01367; EC 3.4.22.52]
  capn1 (132848938): calpain-1 catalytic subunit [K01367; EC 3.4.22.52]
  132852557: calpain-1 catalytic subunit-like [K01367; EC 3.4.22.52]
  si:dkeyp-50d11.2 (132859799): calpain-1 catalytic subunit [K01367; EC 3.4.22.52]
  blmh (132857964): bleomycin hydrolase [K01372; EC 3.4.22.40]
  padi2 (132844555): protein-arginine deiminase type-2 isoform X1 [K01481; EC 3.5.3.15]
  hal (132856930): histidine ammonia-lyase [K01745; EC 4.3.1.3]
  132858785: histidine ammonia-lyase-like isoform X1 [K01745; EC 4.3.1.3]
  ppp2r1ba (132840750): protein phosphatase 2, regulatory subunit A, beta a [K03456]
  ppp2r1bb (132857756): serine/threonine-protein phosphatase 2A 65 kDa regulatory subunit A beta isoform [K03456]
  ppp2r2ca (132842041): serine/threonine-protein phosphatase 2A regulatory subunit B [K04354]
  132855683: serine/threonine-protein phosphatase 2A regulatory subunit B [K04354]
  ppp2r2cb (132855756): serine/threonine-protein phosphatase 2A regulatory subunit B [K04354]
  ppp2r2bb (132860150): serine/threonine-protein phosphatase 2A regulatory subunit B [K04354]
  ppp2r2d (132863037): serine/threonine-protein phosphatase 2A regulatory subunit B [K04354]
  ppp2r2ab (132863277): serine/threonine-protein phosphatase 2A regulatory subunit B [K04354]
  ppp2caa (132856815): protein phosphatase 2 catalytic subunit alpha a [K04382; EC 3.1.3.16]
  ppp2cb (132863759): serine/threonine-protein phosphatase 2A catalytic subunit beta isoform [K04382; EC 3.1.3.16]
  kdsr (132848204): 3-ketodihydrosphingosine reductase [K04708; EC 1.1.1.102]
  tgm1l1 (132844892): protein-glutamine gamma-glutamyltransferase K [K05619; EC 2.3.2.13]
  132862014: protein-glutamine gamma-glutamyltransferase K-like [K05619; EC 2.3.2.13]
  132862015: protein-glutamine gamma-glutamyltransferase K-like [K05619; EC 2.3.2.13]
  tgm5l (132843958): transglutaminase 5, like [K05622; EC 2.3.2.13]
  abca12 (132850483): ATP-binding cassette, subfamily A (ABC1), member 12 [K05646]
  tjp1a (132838937): tight junction protein ZO-1 isoform X1 [K05701]
  tjp1b (132856835): tight junction protein ZO-1 isoform X1 [K05701]
  cldn19 (132838157): claudin-19 [K06087]
  cldn31 (132839533): claudin-4 [K06087]
  cldng (132839860): claudin-like protein ZF-A9 [K06087]
  cldn12 (132840070): claudin-12 [K06087]
  cldn11b (132840442): claudin-11b [K06087]
  132840934: claudin-15-like [K06087]
  132841063: claudin-4-like [K06087]
  132841068: claudin-15-like isoform X1 [K06087]
  132842293: claudin-20 [K06087]
  132842488: putative claudin-24 [K06087]
  cldn10d (132844000): claudin-10 [K06087]
  cldn10e (132844001): claudin-10 isoform X1 [K06087]
  cldn10a (132844004): claudin-10a [K06087]
  cldn34a (132844328): claudin-34 [K06087]
  cldn15la (132844331): claudin 15-like a [K06087]
  132844390: claudin-18-like [K06087]
  cldn15a (132848662): claudin-15a [K06087]
  cldn7a (132848783): claudin-7-A [K06087]
  cldn1 (132849011): claudin-1 [K06087]
  cldnj (132849180): claudin j [K06087]
  132849191: claudin-4-like [K06087]
  132849196: claudin-4-like [K06087]
  132849203: claudin-4-like [K06087]
  132849213: claudin-4-like [K06087]
  132849226: claudin-3-like [K06087]
  cldn10b (132849892): claudin-10 isoform X1 [K06087]
  132850528: claudin-14-like [K06087]
  132852139: claudin-20 [K06087]
  cldn5a (132853998): claudin 5a [K06087]
  cldn26 (132855418): putative claudin-24 [K06087]
  132856100: claudin-34-like [K06087]
  cldn15lb (132857911): claudin 15-like b isoform X1 [K06087]
  cldn11a (132858110): claudin-11a [K06087]
  cldn18 (132858359): claudin-18 [K06087]
  cldn8.1 (132858386): claudin-8 [K06087]
  cldn8.2 (132858445): claudin-8 [K06087]
  132859602: claudin-3-like [K06087]
  132859742: claudin-3-like [K06087]
  132859743: claudin-like protein ZF-A89 [K06087]
  132859744: claudin-like protein ZF-A89 [K06087]
  132860125: claudin-4-like [K06087]
  cldn28 (132860268): claudin-4 [K06087]
  cldn2 (132860496): claudin-2 [K06087]
  cldni (132860659): claudin i [K06087]
  cldn7b (132862922): claudin-7-B [K06087]
  cldn35 (132864030): claudin-4 [K06087]
  cldnk (132864078): claudin k [K06087]
  si:ch73-61d6.3 (132853263): occludin [K06088]
  oclnb (132854693): occludin [K06088]
  col4a6 (132848728): collagen alpha-6(IV) chain [K06237]
  col4a5 (132848729): collagen alpha-5(IV) chain [K06237]
  col4a2 (132850097): collagen alpha-2(IV) chain [K06237]
  col4a1 (132850098): collagen alpha-1(IV) chain [K06237]
  col4a4 (132858070): collagen alpha-4(IV) chain [K06237]
  col4a3 (132858071): collagen alpha-5(IV) chain [K06237]
  si:ch211-241e1.3 (132848964): laminin, alpha 3/5 [K06240]
  lama5 (132862446): laminin, alpha 3/5 [K06240]
  lamb3 (132838272): laminin, beta 3 [K06244]
  lamc2 (132848318): laminin, gamma 2 [K06246]
  itga6b (132839378): integrin alpha-6b isoform X1 [K06485]
  itga6a (132850210): integrin alpha-6 isoform X1 [K06485]
  132855633: integrin alpha-6-like [K06485]
  132855924: integrin alpha-6-like isoform X1 [K06485]
  itgb4 (132853791): integrin beta-4 isoform X1 [K06525]
  dsg2.1 (132843358): desmoglein 2 [K07597]
  dsg2l (132848950): desmoglein 2 [K07597]
  132848951: desmoglein 2 [K07597]
  col17a1a (132839774): collagen type XVII alpha [K07603]
  col17a1b (132847407): collagen type XVII alpha [K07603]
  132837499: keratin, type I cytoskeletal 50 kDa-like [K07604]
  132837602: keratin, type I cytoskeletal 13-like [K07604]
  132837604: keratin, type I cytoskeletal 13-like [K07604]
  132838839: keratin, type I cytoskeletal 13-like [K07604]
  krt18b (132844108): keratin, type I cytoskeletal 18b [K07604]
  132851333: keratin, type I cytoskeletal 19-like [K07604]
  132851341: keratin, type I cytoskeletal 50 kDa-like isoform X1 [K07604]
  132851355: keratin, type I cytoskeletal 19-like [K07604]
  krt1-c5 (132854652): keratin, type 1, gene c5 [K07604]
  132861975: keratin, type I cytoskeletal 18-like [K07604]
  si:ch211-243g18.2 (132863321): keratin, type I cytoskeletal 18-A [K07604]
  132864059: keratin, type I cytoskeletal 50 kDa-like [K07604]
  132864060: keratin, type I cytoskeletal 13-like [K07604]
  si:dkey-222f2.1 (132838302): intermediate filament protein ON3 [K07605]
  132844131: keratin, type II cytoskeletal 8-like [K07605]
  132844146: keratin, type II cytoskeletal 8-like [K07605]
  krt8 (132861803): keratin, type II cytoskeletal 8 [K07605]
  132862561: intermediate filament protein ON3-like [K07605]
  st14a (132851072): ST14 transmembrane serine protease matriptase a [K08670; EC 3.4.21.109]
  st14 (132858255): suppressor of tumorigenicity 14 protein homolog [K08670; EC 3.4.21.109]
  st14b (132860310): ST14 transmembrane serine protease matriptase b [K08670; EC 3.4.21.109]
  pcsk6 (132855420): proprotein convertase subtilisin/kexin type 6 [K08672; EC 3.4.21.-]
  ephx2 (132852359): bifunctional epoxide hydrolase 2 [K08726; EC 3.3.2.10, 3.1.3.76]
  slc27a4 (132863022): solute carrier family 27 (fatty acid transporter), member 1/4 [K08745; EC 6.2.1.-]
  slc27a1a (132864172): solute carrier family 27 (fatty acid transporter), member 1/4 [K08745; EC 6.2.1.-]
  jupa (132851381): junction plakoglobin a [K10056]
  132864025: junction plakoglobin-like isoform X1 [K10056]
  elovl1a (132843931): elongation of very long chain fatty acids protein 1a [K10247; EC 2.3.1.199]
  elovl1b (132851577): elongation of very long chain fatty acids protein 1b [K10247; EC 2.3.1.199]
  elovl4a (132845674): elongation of very long chain fatty acids protein 4a isoform X1 [K10249; EC 2.3.1.199]
  elovl8b (132853559): ELOVL fatty acid elongase 8b [K10249; EC 2.3.1.199]
  elovl4b (132862566): elongation of very long chain fatty acids protein 4b [K10249; EC 2.3.1.199]
  dspa (132849169): desmoplakin-A isoform X1 [K10381]
  132854833: desmoplakin-B-like isoform X1 [K10381]
  dst (132847016): dystonin isoform X1 [K10382]
  132842626: envoplakin-like [K10383]
  evpla (132844835): envoplakin a [K10383]
  ppl (132861538): periplakin [K10386]
  pkp1b (132844629): plakophilin-1 [K10387]
  plecb (132845683): plectin [K10388]
  pleca (132864192): plectin a isoform X1 [K10388]
  ppp2r3b (132850141): serine/threonine-protein phosphatase 2A regulatory subunit B'' [K11583]
  ppp2r3c (132852996): serine/threonine-protein phosphatase 2A regulatory subunit B'' [K11583]
  ppp2r3a (132857681): serine/threonine-protein phosphatase 2A regulatory subunit B'' [K11583]
  ppp2r5a (132843177): serine/threonine-protein phosphatase 2A regulatory subunit B' [K11584]
  ppp2r5cb (132843193): serine/threonine-protein phosphatase 2A regulatory subunit B' [K11584]
  ppp2r5ea (132843326): serine/threonine-protein phosphatase 2A regulatory subunit B' [K11584]
  ppp2r5eb (132846899): serine/threonine-protein phosphatase 2A regulatory subunit B' [K11584]
  ppp2r5d (132847090): serine/threonine-protein phosphatase 2A regulatory subunit B' [K11584]
  ppp2r5b (132848634): serine/threonine-protein phosphatase 2A regulatory subunit B' [K11584]
  pkp2 (132857076): plakophilin 2 [K12642]
  abhd5a (132845828): 1-acylglycerol-3-phosphate O-acyltransferase ABHD5 isoform X1 [K13699; EC 2.3.1.51]
  abhd5b (132860800): 1-acylglycerol-3-phosphate O-acyltransferase ABHD5 [K13699; EC 2.3.1.51]
  col7a1 (132844081): collagen type VII alpha [K16628]
  gba2 (132848877): non-lysosomal glucosylceramidase [K17108; EC 3.2.1.45]
  s100a10a (132842245): protein S100-A10a [K17274]
  s100a10b (132846190): protein S100-A10b [K17274]
  s100s (132842922): protein S100-A1 [K23758]
  s100a1 (132845313): protein S100-A1 [K23758]
  132845314: protein S100-A1 [K23758]
  s100t (132846170): protein S100-A1 [K23758]
  s100a11 (132842924): protein S100-A11/13 [K23765]
  s100u (132842920): protein S100-A16 [K23768]
  si:ch211-105c13.3 (132846171): protein S100-A16 [K23768]
  cers3b (132851771): ceramide synthase 2 isoform X1 [K24622; EC 2.3.1.297, 2.3.1.298]
  cers3a (132855313): ceramide synthase 2 [K24622; EC 2.3.1.297, 2.3.1.298]
  kaznb (132837871): kazrin [K28344]
  132853336: kazrin [K28344]
  pkp3b (132838987): plakophilin 3 [K28841]
  pkp3a (132856608): plakophilin 3 [K28841]
